Xylan degradation in Cellulomonas gilvus ATCC 13127

Class: Glycan degradation. Proteins placed by automatic annotation (unreviewed entries).

Other members. Genes: Celgi_3003 (F8A6K7)
